# Monobactam biosynthesis - Aeromonas encheleia
KEGG pathway ael00261
Organism: Aeromonas encheleia (Prokaryotes > Bacteria > other Gammaproteobacteria > Aeromonas)
Derived from the reference map by orthology, which does not show that the pathway is active here.
Class: Metabolism > Biosynthesis of other secondary metabolites

Reactions
L-Aspartate => 4-Phospho-L-aspartate. ATP + L-Aspartate <=> ADP + 4-Phospho-L-aspartate (R00480, EC 2.7.2.4). Catalysed by aspartate kinase: lysC_1 (NCTC12917_00518), lysC_2 (NCTC12917_01646); bifunctional aspartokinase / homoserine dehydrogenase 1: thrA (NCTC12917_03025); bifunctional aspartokinase / homoserine dehydrogenase 2: metL (NCTC12917_03646).
Sulfate => Adenylyl sulfate. ATP + Sulfate <=> Diphosphate + Adenylyl sulfate (R00529, EC 2.7.7.4). Catalysed by sulfate adenylyltransferase subunit 1: cysN (NCTC12917_03540); sulfate adenylyltransferase subunit 2: cysD (NCTC12917_03541).
Pyruvate + L-Aspartate 4-semialdehyde => (2S,4S)-4-Hydroxy-2,3,4,5-tetrahydrodipicolinate. L-Aspartate 4-semialdehyde + Pyruvate <=> (2S,4S)-4-Hydroxy-2,3,4,5-tetrahydrodipicolinate + H2O (R10147, EC 4.3.3.7). Catalysed by 4-hydroxy-tetrahydrodipicolinate synthase: dapA-1 (NCTC12917_03460), dapA-2 (NCTC12917_03697).
(2S,4S)-4-Hydroxy-2,3,4,5-tetrahydrodipicolinate => 2,3,4,5-Tetrahydrodipicolinate. 2,3,4,5-Tetrahydrodipicolinate + NAD+ + H2O <=> (2S,4S)-4-Hydroxy-2,3,4,5-tetrahydrodipicolinate + NADH + H+ (R04198, EC 1.17.1.8). Catalysed by 4-hydroxy-tetrahydrodipicolinate reductase: dapB (NCTC12917_02558).
(2S,4S)-4-Hydroxy-2,3,4,5-tetrahydrodipicolinate => 2,3,4,5-Tetrahydrodipicolinate. 2,3,4,5-Tetrahydrodipicolinate + NADP+ + H2O <=> (2S,4S)-4-Hydroxy-2,3,4,5-tetrahydrodipicolinate + NADPH + H+ (R04199, EC 1.17.1.8). Catalysed by 4-hydroxy-tetrahydrodipicolinate reductase: dapB.

Other genes on the map
asd-1 (NCTC12917_01835): aspartate-semialdehyde dehydrogenase [K00133; EC 1.2.1.11]
asd2 (NCTC12917_02511): aspartate-semialdehyde dehydrogenase [K00133; EC 1.2.1.11]
